Vesicle trafficking > exocytic trafficking > exocytosis regulation
Tripterygium wilfordii, MapMan bin assignment (PLAZA 5.0)

Identifier: 22.5.2
Parent bin: Vesicle trafficking > exocytic trafficking
Child terms with annotated genes: Vesicle trafficking > exocytic trafficking > exocytosis regulation > Exocyst-associated SCD complex (5); Vesicle trafficking > exocytic trafficking > exocytosis regulation > regulatory protein (SCAMP) (6); Vesicle trafficking > exocytic trafficking > exocytosis regulation > regulatory protein (NERD1) (1)

Vesicle trafficking > exocytic trafficking > exocytosis regulation > Exocyst-associated SCD complex (5):
TWI39G0619, TWI23G1068, TWI75G0697, TWI81G0419, TWI36G1167

Vesicle trafficking > exocytic trafficking > exocytosis regulation > regulatory protein (SCAMP) (6):
- TWI18G0636
- TWI36G1444
- TWI38G0352
- TWI38G0754
- TWI75G1363
- TWI81G0129

Vesicle trafficking > exocytic trafficking > exocytosis regulation > regulatory protein (NERD1) (1):
TWI73G0422
